MapMan bin: Secondary metabolism > phenolics > flavonoid biosynthesis > chalcones > chalcone synthase activity > chalcone synthase (CHS)
Species: Lotus japonicus
Database: MapMan bin assignment (PLAZA 5.0)
Identifier: 9.2.2.2.1.1
Parent bin: Secondary metabolism > phenolics > flavonoid biosynthesis > chalcones > chalcone synthase activity

Genes assigned to this bin (15):
- Lj1g0006517
- Lj1g0018454
- LjContig00222g0015800
- Lj3g0003645
- Lj4g0019734
- Lj2g0020853
- LjContig00222g0012656
- LjContig00222g0026015
- LjContig00222g0024826
- LjContig00222g0013468
- Lj4g0027646
- Lj1g0026237
- LjContig00408g0016239
- Lj1g0022461
- LjContig00222g0023597
